Organism: Parageobacillus galactosidasius. Proteins placed by automatic annotation (unreviewed entries).

Sub-pathway: iminoaspartate from L-aspartate (oxidase route)
Step 1 of 1: L-aspartate oxidase (EC 1.4.3.16). Genes: B9L23_15270 (A0A226QIZ3)
  L-aspartate + O2 = iminosuccinate + H2O2 [RHEA:25876]

Sub-pathway: nicotinate D-ribonucleotide from nicotinate
Step 1 of 1: nicotinate phosphoribosyltransferase (EC 6.3.4.21). Genes: B9L23_09885 (A0A226QG65)
  5-phospho-alpha-D-ribose 1-diphosphate + nicotinate + ATP + H2O = nicotinate beta-D-ribonucleotide + ADP + phosphate + diphosphate [RHEA:36163]
Step 1 of 1: nicotinate phosphoribosyltransferase (EC 6.3.4.21); nicotinate-nucleotide diphosphorylase (carboxylating) (EC 2.4.2.19). Genes: B9L23_16290 (A0A226QN21)
  5-phospho-alpha-D-ribose 1-diphosphate + nicotinate + ATP + H2O = nicotinate beta-D-ribonucleotide + ADP + phosphate + diphosphate [RHEA:36163]
  nicotinate beta-D-ribonucleotide + CO2 + diphosphate = quinolinate + 5-phospho-alpha-D-ribose 1-diphosphate + 2 H(+) [RHEA:12733]

Sub-pathway: quinolinate from L-kynurenine
Step 2 of 3: kynureninase (EC 3.7.1.3). Genes: kynU (B9L23_09000, A0A226QR05)
  L-kynurenine + H2O = anthranilate + L-alanine + H(+) [RHEA:16813]
  3-hydroxy-L-kynurenine + H2O = 3-hydroxyanthranilate + L-alanine + H(+) [RHEA:25143]

Sub-pathway: quinolinate from iminoaspartate
Step 1 of 1: quinolinate synthase (EC 2.5.1.72). Genes: nadA (B9L23_15260, A0A226QMC6)
  iminosuccinate + dihydroxyacetone phosphate = quinolinate + phosphate + 2 H2O + H(+) [RHEA:25888]

Sub-pathway: nicotinate D-ribonucleotide from quinolinate
Step 1 of 1: nicotinate-nucleotide diphosphorylase (carboxylating) (EC 2.4.2.19). Genes: B9L23_15265 (A0A226QLT7)
  nicotinate beta-D-ribonucleotide + CO2 + diphosphate = quinolinate + 5-phospho-alpha-D-ribose 1-diphosphate + 2 H(+) [RHEA:12733]

Sub-pathway: deamido-NAD(+) from nicotinate D-ribonucleotide
Step 1 of 1: nicotinate-nucleotide adenylyltransferase (EC 2.7.7.18). Genes: nadD (B9L23_14905, A0A226QM11)
  nicotinate beta-D-ribonucleotide + ATP + H(+) = deamido-NAD(+) + diphosphate [RHEA:22860]

Sub-pathway: NAD(+) from deamido-NAD(+) (ammonia route)
Step 1 of 1: NAD(+) synthase (EC 6.3.1.5). Genes: nadE (B9L23_15245, A0A226QIZ2)
  deamido-NAD(+) + NH4(+) + ATP = AMP + diphosphate + NAD(+) + H(+) [RHEA:21188]

Pathway: NAD(+) biosynthesis (cofactor biosynthesis) in Parageobacillus galactosidasius.
